ecModel_batch_curated (Yeast-Species-GEMs, ec_Tetrapisispora_phaffii_GEM): Phenylalanine metabolism
Organism: Tetrapisispora phaffii
29 reactions and 12 genes.

1. aldehyde dehydrogenase (3-aminopropanal, NAD) (r_0172), EC 1.2.1.3
   3-aminopropanal + H2O + NAD → beta-alanine + 2 H+ + NADH  (cytoplasm)
   Genes: G8BW49_TETPH or G8BVZ9_TETPH

2. acetaldehyde dehydrogenase (r_2116), EC 1.2.1.3
   acetaldehyde + H2O + NAD → acetate + H+ + NADH  (cytoplasm)
   Genes: G8BW49_TETPH or G8C0X1_TETPH or G8BVZ9_TETPH

3. 2-aminoadipate transaminase (r_0018), EC 2.6.1.39, 2.6.1.57, 2.6.1.7
   2-oxoadipic acid + L-glutamate → 2-oxoglutarate + L-2-aminoadipate  (cytoplasm)
   Genes: G8BN12_TETPH or G8BT02_TETPH or G8C1T4_TETPH

4. phenylalanine transaminase (r_0851), EC 2.6.1.39, 2.6.1.57
   2-oxoglutarate + L-phenylalanine → keto-phenylpyruvate + L-glutamate  (cytoplasm)
   Genes: G8BT02_TETPH

5. phenylpyruvate decarboxylase (r_0854), EC 4.1.1.43
   H+ + keto-phenylpyruvate → CO2 + phenylacetaldehyde  (cytoplasm)
   Genes: G8BYZ6_TETPH or G8BTM5_TETPH

6. tryptophan transaminase (r_2118), EC 2.6.1.57, 2.6.1.7
   keto-phenylpyruvate + L-tryptophan → indole-3-pyruvate + L-phenylalanine  (cytoplasm)
   Genes: G8C1U1_TETPH

7. phenylalanine transaminase (r_2117), EC 2.6.1.57, 2.6.1.7
   L-phenylalanine + pyruvate → keto-phenylpyruvate + L-alanine  (cytoplasm)
   Genes: G8C1U1_TETPH

8. phenylalanine transaminase (reversible) (r_0851_REV), EC 2.6.1.39, 2.6.1.57
   keto-phenylpyruvate + L-glutamate → 2-oxoglutarate + L-phenylalanine  (cytoplasm)
   Genes: G8BT02_TETPH

9. tryptophan transaminase (r_1056), EC 2.6.1.39, 2.6.1.57
   2-oxoglutarate + L-tryptophan → indole-3-pyruvate + L-glutamate  (cytoplasm)
   Genes: G8BT02_TETPH

10. histidinol-phosphate transaminase (r_0538), EC 2.6.1.9
   3-(imidazol-4-yl)-2-oxopropyl dihydrogen phosphate + L-glutamate → 2-oxoglutarate + L-histidinol phosphate  (cytoplasm)
   Genes: G8BV29_TETPH

11. 2-aminoadipate transaminase (reversible) (r_0018_REV), EC 2.6.1.39, 2.6.1.57, 2.6.1.7
   2-oxoglutarate + L-2-aminoadipate → 2-oxoadipic acid + L-glutamate  (cytoplasm)
   Genes: G8BN12_TETPH or G8BT02_TETPH or G8C1T4_TETPH

12. tyrosine transaminase (r_1063), EC 2.6.1.39, 2.6.1.57
   3-(4-hydroxyphenyl)pyruvate + L-glutamate → 2-oxoglutarate + L-tyrosine  (cytoplasm)
   Genes: G8BT02_TETPH

13. tyrosine transaminase (reversible) (r_1063_REV), EC 2.6.1.39, 2.6.1.57
   2-oxoglutarate + L-tyrosine → 3-(4-hydroxyphenyl)pyruvate + L-glutamate  (cytoplasm)
   Genes: G8BT02_TETPH

14. tyrosine transaminase (r_2119), EC 2.6.1.57, 2.6.1.7
   3-(4-hydroxyphenyl)pyruvate + L-alanine → L-tyrosine + pyruvate  (cytoplasm)
   Genes: G8C1U1_TETPH

15. tyrosine transaminase (reversible) (r_2119_REV), EC 2.6.1.57, 2.6.1.7
   L-tyrosine + pyruvate → 3-(4-hydroxyphenyl)pyruvate + L-alanine  (cytoplasm)
   Genes: G8C1U1_TETPH

16. phenylalanine transaminase (reversible) (r_2117_REV), EC 2.6.1.57, 2.6.1.7
   keto-phenylpyruvate + L-alanine → L-phenylalanine + pyruvate  (cytoplasm)
   Genes: G8C1U1_TETPH

17. aspartate transaminase (reversible) (arm) (arm_r_0216_REV)
   L-glutamate + oxaloacetate → pmet_r_0216_REV  (cytoplasm)
   Genes: G8BW38_TETPH or G8BW78_TETPH

18. aspartate transaminase (reversible) (No1) (r_0216_REVNo1)
   4.8393e-07 prot_G8BW38 + pmet_r_0216_REV → 2-oxoglutarate + L-aspartate  (cytoplasm)
   Genes: G8BW38_TETPH

19. aspartate transaminase (arm) (arm_r_0216)
   2-oxoglutarate + L-aspartate → pmet_r_0216  (cytoplasm)
   Genes: G8BW38_TETPH or G8BW78_TETPH

20. aspartate transaminase (No1) (r_0216No1)
   pmet_r_0216 + 8.6266e-07 prot_G8BW38 → L-glutamate + oxaloacetate  (cytoplasm)
   Genes: G8BW38_TETPH

21. aspartate transaminase (No2) (r_0216No2)
   pmet_r_0216 + 8.6266e-07 prot_G8BW78 → L-glutamate + oxaloacetate  (cytoplasm)
   Genes: G8BW78_TETPH

22. L-erythro-4-hydroxyglutamate:2-oxoglutarate aminotransferase (No1) (r_0681No1)
   2-oxoglutarate + erythro-4-hydroxy-L-glutamic acid + 8.6266e-07 prot_G8BW38 → 4-hydroxy-2-oxoglutarate + L-glutamate  (cytoplasm)
   Genes: G8BW38_TETPH

23. aspartate transaminase (reversible) (No2) (r_0216_REVNo2)
   4.8393e-07 prot_G8BW78 + pmet_r_0216_REV → 2-oxoglutarate + L-aspartate  (cytoplasm)
   Genes: G8BW78_TETPH

24. aspartate transaminase (r_0217), EC 2.6.1.1
   L-glutamate + oxaloacetate → 2-oxoglutarate + L-aspartate  (mitochondrion)
   Genes: G8BW78_TETPH

25. L-erythro-4-hydroxyglutamate:2-oxoglutarate aminotransferase (r_0682), EC 2.6.1.1
   2-oxoglutarate + erythro-4-hydroxy-L-glutamic acid → 4-hydroxy-2-oxoglutarate + L-glutamate  (mitochondrion)
   Genes: G8BW78_TETPH

26. aspartate transaminase (No1) (r_0218No1)
   2-oxoglutarate [peroxisome] + L-aspartate [peroxisome] + 8.6266e-07 prot_G8BW38 [cytoplasm] → L-glutamate [peroxisome] + oxaloacetate [peroxisome]
   Genes: G8BW38_TETPH

27. tyrosine transaminase (No1) (r_1065No1)
   3-(4-hydroxyphenyl)pyruvate [peroxisome] + L-glutamate [peroxisome] + 1.9841e-05 prot_G8BW38 [cytoplasm] → 2-oxoglutarate [peroxisome] + L-tyrosine [peroxisome]
   Genes: G8BW38_TETPH

28. L-erythro-4-hydroxyglutamate:2-oxoglutarate aminotransferase (No1) (r_0683No1)
   2-oxoglutarate [peroxisome] + erythro-4-hydroxy-L-glutamic acid [peroxisome] + 8.6266e-07 prot_G8BW38 [cytoplasm] → 4-hydroxy-2-oxoglutarate [peroxisome] + L-glutamate [peroxisome]
   Genes: G8BW38_TETPH

29. aspartate transaminase (reversible) (No1) (r_0218_REVNo1)
   L-glutamate [peroxisome] + oxaloacetate [peroxisome] + 4.8393e-07 prot_G8BW38 [cytoplasm] → 2-oxoglutarate [peroxisome] + L-aspartate [peroxisome]
   Genes: G8BW38_TETPH

Genes: G8BN12_TETPH, G8BT02_TETPH, G8C1T4_TETPH, G8BW49_TETPH, G8BVZ9_TETPH, G8BW78_TETPH, G8BV29_TETPH, G8BYZ6_TETPH, G8BTM5_TETPH, G8C0X1_TETPH, G8C1U1_TETPH, G8BW38_TETPH